Protein homeostasis > ubiquitin-proteasome system > ubiquitin-fold protein conjugation > Cullin-based ubiquitylation complexes > SKP1-CUL1-FBX (SCF) E3 ubiquitin ligase complexes > F-BOX substrate adaptor activities
Utricularia gibba, MapMan bin assignment (PLAZA 5.0)

Identifier: 19.2.2.8.1.4
Parent bin: Protein homeostasis > ubiquitin-proteasome system > ubiquitin-fold protein conjugation > Cullin-based ubiquitylation complexes > SKP1-CUL1-FBX (SCF) E3 ubiquitin ligase complexes
Child terms with annotated genes: Protein homeostasis > ubiquitin-proteasome system > ubiquitin-fold protein conjugation > Cullin-based ubiquitylation complexes > SKP1-CUL1-FBX (SCF) E3 ubiquitin ligase complexes > F-BOX substrate adaptor activities > substrate adaptor (UFO) (1); Protein homeostasis > ubiquitin-proteasome system > ubiquitin-fold protein conjugation > Cullin-based ubiquitylation complexes > SKP1-CUL1-FBX (SCF) E3 ubiquitin ligase complexes > F-BOX substrate adaptor activities > substrate adaptor (FBX) (43); Protein homeostasis > ubiquitin-proteasome system > ubiquitin-fold protein conjugation > Cullin-based ubiquitylation complexes > SKP1-CUL1-FBX (SCF) E3 ubiquitin ligase complexes > F-BOX substrate adaptor activities > substrate adaptor (RAE-like) (1)

Protein homeostasis > ubiquitin-proteasome system > ubiquitin-fold protein conjugation > Cullin-based ubiquitylation complexes > SKP1-CUL1-FBX (SCF) E3 ubiquitin ligase complexes > F-BOX substrate adaptor activities > substrate adaptor (UFO) (1):
unitig_37.g12047

Protein homeostasis > ubiquitin-proteasome system > ubiquitin-fold protein conjugation > Cullin-based ubiquitylation complexes > SKP1-CUL1-FBX (SCF) E3 ubiquitin ligase complexes > F-BOX substrate adaptor activities > substrate adaptor (FBX) (43):
unitig_0.g2110 unitig_0.g2579 unitig_0.g2629 unitig_0.g602 unitig_21.g20225 unitig_22.g5466 unitig_26.g8888 unitig_26.g9020 unitig_26.g9371 unitig_27.g25225 unitig_37.g12094 unitig_37.g12833 unitig_37.g12952 unitig_578.g16540 unitig_60.g25412 unitig_62.g23803 unitig_736.g22264 unitig_736.g22575 unitig_736.g22723 unitig_744.g23984 unitig_744.g24206 unitig_744.g24531 unitig_744.g24700 unitig_747.g21324 unitig_747.g21918
unitig_748.g7689 unitig_748.g8031 unitig_748.g8604 unitig_749.g13642 unitig_749.g13800 unitig_8.g4667 unitig_8.g4669 unitig_8.g4670 unitig_8.g4774 unitig_8.g5033 unitig_82.g27082 unitig_899.g14549 unitig_899.g14814 unitig_899.g15112 unitig_90.g27458 unitig_90.g27490 unitig_92.g28164 unitig_92.g28262

Protein homeostasis > ubiquitin-proteasome system > ubiquitin-fold protein conjugation > Cullin-based ubiquitylation complexes > SKP1-CUL1-FBX (SCF) E3 ubiquitin ligase complexes > F-BOX substrate adaptor activities > substrate adaptor (RAE-like) (1):
unitig_26.g8959
